L-homocysteine biosynthesis in Corticibacter populi

Class: Amino-acid biosynthesis. Proteins placed by automatic annotation (unreviewed entries).

Sub-pathway: L-homocysteine from S-adenosyl-L-homocysteine
Step 1 of 1: adenosylhomocysteinase (EC 3.13.2.1). Genes: ahcY (D8I35_16280, A0A3M6QK82)
  S-adenosyl-L-homocysteine + H2O = L-homocysteine + adenosine [RHEA:21708]
